Aromatic amino acid biosynthesis in Halobaculum magnesiiphilum NBRC 109044

Genome GCF_019823105.1 (Euryarchaeota); 15 of 23 orthologous groups present.

- AroD, 3-dehydroquinate dehydratase (COG0710; EC 4.2.1.10): K6T50_RS14150 (WP_222607208.1, 235 aa)
- AroE, Shikimate 5-dehydrogenase (COG0169; EC 1.1.1.25): K6T50_RS10455 (WP_222606543.1, 278 aa)
- AroK2, Archaeal shikimate kinase (COG1685; EC 2.7.1.71): K6T50_RS02940 (WP_222607938.1, 291 aa)
- AroA, 5-enolpyruvylshikimate-3-phosphate synthase (COG0128; EC 2.5.1.19): K6T50_RS03005 (WP_222607949.1, 440 aa)
- AroC, Chorismate synthase (COG0082; EC 4.2.3.5): K6T50_RS03025 (WP_222607953.1, 395 aa)
- PheA, Chorismate mutase (COG1605; EC 5.4.99.5): K6T50_RS02945 (WP_225935395.1, 88 aa)
- PheA2, Prephenate dehydratase (COG0077; EC 4.2.1.51): K6T50_RS11980 (WP_222606820.1, 273 aa)
- TyrA, Prephenate dehydrogenase (COG0287; EC 1.3.1.12): K6T50_RS02985 (WP_222607945.1, 280 aa)
- TrpE, Anthranilate/para-aminobenzoate synthases component I (COG0147): K6T50_RS06815 (WP_222608640.1, 627 aa), K6T50_RS10445 (WP_222606541.1, 565 aa)
- PabA, Anthranilate/para-aminobenzoate synthase component II (glutamine amidotransferase) (COG0512): K6T50_RS06820 (WP_222608641.1, 197 aa), K6T50_RS10440 (WP_222606540.1, 196 aa)
- TrpD, Anthranilate phosphoribosyltransferase glycosyltransferase domain (COG0547; EC 2.4.2.18): K6T50_RS06805 (WP_222608638.1, 332 aa), K6T50_RS06845 (WP_222608646.1, 369 aa)
- TrpF, Phosphoribosylanthranilate isomerase (COG0135; EC 5.3.1.24): K6T50_RS06810 (WP_222608639.1, 219 aa)
- TrpC, Indole-3-glycerol phosphate synthase (COG0134; EC 4.1.1.48): K6T50_RS14105 (WP_222607201.1, 268 aa)
- TrpA, Tryptophan synthase alpha chain (COG0159; EC 4.2.1.20): K6T50_RS14115 (WP_222607203.1, 295 aa)
- TrpB, Tryptophan synthase beta chain (COG0133; EC 4.2.1.20): K6T50_RS14110 (WP_240009743.1, 393 aa)
Not found in this genome: AroGA (COG2876), AroG1 (COG0722), AroG2 (COG3200), AroB (COG0337), AroQ (COG0757), AroK (COG0703), AroH (COG4401), TrpB2 (COG1350)
